A pathway in Equus caballus.

Interactions (the order is not curated; it follows the arrows of the diagram):
1. (TRA, TRB) acts on the receptor antigen
2. (DRA, HLA-DRB1) acts on antigen
3. Eos leads to Eos
4. Tc leads to Tc
5. Th leads to Th
6. B Cell leads to B Cell
7. B Cell leads to Plasma Cell
8. Plasma Cell leads to antibodies
9. T-helper inhibits IL2
10. T-helper leads to Eos
11. T-helper leads to Tc
12. T-helper leads to Th
13. T-helper leads to Lymphocyte Activated Killer Cells (LAK)
14. T-helper leads to B Cell
15. T-helper leads to B Cell + Plasma Cell
16. T-helper leads to NK cell
17. T-helper leads to Mast Cell
18. T-helper leads to Hematopoietic Stem Cell
19. T-helper leads to Macrophage
20. Hematopoietic Stem Cell leads to Hematopoiesis
21. Macrophage leads to T-helper
22. Macrophage leads to Neutrophil
23. Macrophage leads to Hematopoietic Stem Cell
24. Macrophage leads to Hypothalamus (fever)
25. Macrophage leads to Endothelial Cells
26. Macrophage leads to Fibroblasts
27. T-helper leads to T-helper
28. Endothelial Cells leads to [Inflammatory Response]
29. Fibroblasts leads to [Inflammatory Response]

Also drawn, without a connecting line: (IL2, IL15, IFNG); (IL10, IL3, IL4); (IL3, IL5); (TGFB1, PDGFA); (CSF1, CSF3, CSF2, TNF); (IL12B, IL11, IL1B, IL1A, IL6); (IL12B, IL15, IL2); (IL10, IL4, IL3, IFNG, IFN1@, TNF, IL13); (CXCL2, TNF); (IL3, IL7, IL6, CSF2); (IL10, IL4); (IFN1@, IL1A, IL15, CXCL1, IL6, IL12B, IL10, IFNB1, IL1B, TNF); (IL1A, TNF, IL1B); (TGFB1, IL13, IFNG, IL5, IL4, IL2); TGFB1; IL2; IL4; IL6; CD4; IL1B; IL1A; TNF

Genes and proteins (24): IL1A, IL1B, TGFB1, IL10, CD4, IL4, IL13, CSF1, IL7, IFNG, IL2, CSF3, TNF, IL15, IL5, CXCL2, CXCL1, IL6, IL12B, DRA, IL11, CSF2, PDGFA, IFNB1

Pathway name: Cytokines and inflammatory response
Organism: Equus caballus. WikiPathways WP530.
This pathway was inferred from Homo sapiens pathway WP530.gpml (WP530_r137116) with a 85.0% conversion rate.
Classified as: eosinophil; neutrophil; signaling pathway; endothelial cell; plasma cell; macrophage; hematopoietic stem cell; helper T cell; B cell; mast cell; fibroblast; natural killer cell

Inflammation is a protective response to infection by the immune system that requires communication between different classes of immune cells to coordinate their actions. Acute inflammation is an important part of the immune response, but chronic inappropriate inflammation can lead to destruction of tissues in autoimmune disorders and perhaps neurodegenerative or cardiovascular disease. Secreted cytokine proteins provide signals between immune cells to coordinate the inflammatory response.
Sources: BioCarta.

Linked pathways: Inflammatory Response
Diagram labels: Clonal expansion of T cells; TCR; MHC II
References:
- Kataoka T (2009) Chemical biology of inflammatory cytokine signaling. J Antibiot (Tokyo). PMID 19834513